Protein translocation > mitochondrion > outer mitochondrion membrane TOM translocation system
Sequoiadendron giganteum, MapMan bin assignment (PLAZA 5.0)

Identifier: 23.2.1
Parent bin: Protein translocation > mitochondrion
Child terms with annotated genes: Protein translocation > mitochondrion > outer mitochondrion membrane TOM translocation system > component Tom22 (1); Protein translocation > mitochondrion > outer mitochondrion membrane TOM translocation system > component Tom40 (1); Protein translocation > mitochondrion > outer mitochondrion membrane TOM translocation system > component OM64 (1)

Protein translocation > mitochondrion > outer mitochondrion membrane TOM translocation system > component Tom22 (1):
SEGI_13440

Protein translocation > mitochondrion > outer mitochondrion membrane TOM translocation system > component Tom40 (1):
SEGI_13312

Protein translocation > mitochondrion > outer mitochondrion membrane TOM translocation system > component OM64 (1):
SEGI_22675
